Glycolate biosynthesis in Photobacterium carnosum

Class: Organic acid metabolism. Proteins placed by automatic annotation (unreviewed entries).

Sub-pathway: glycolate from 2-phosphoglycolate
Step 1 of 1: phosphoglycolate phosphatase (EC 3.1.3.18). Genes: CIK00_06315 (A0A2N4UUR9)
  2-phosphoglycolate + H2O = glycolate + phosphate [RHEA:14369]
